Cell wall biosynthesis in Allobaculum stercoricanis DSM 13633
Subsystem of AGORA2 Allobaculum stercoricanis DSM 13633, a genome-scale metabolic model of Allobaculum stercoricanis DSM 13633, version 2.01. It holds 38 reactions and 16 genes.

reaction | equation | compartment | EC | gene rule | PMID
CDPGLYCGPT: CDP-glycerol polyglycerophosphate glycerophosphotransferase | N-Acetyl-beta-D-mannosaminyl-1,4-N-acetyl-D- glucosaminyldiphosphoundecaprenol + 45 CDPglycerol <-> 45 CMP + 45 H+ + Prenol-45n teichoic acid | cytosol | - | - | -
ALAPGPL: D-alanine-polyphosphoribitol ligase | 45 D-alanine + 45 ATP + Prenol-45n teichoic acid -> 45 AMP + 45 H2O + 45 Diphosphate + Prenol-45n teichoic acid-alanine substituted | cytosol | - | - | -
TECAAE: Teichoic acid D-alanine substituted export | Peptidoglycan polymer (n-1 subunits) + Prenol-45n teichoic acid-alanine substituted <-> glycerol teichoic acid (n=45), linked, D-ala substituted + Undecaprenyl phosphate | cytosol | - | unknown gene and ALLST_RS0105435 | -
ACGAMT: UDP-N-acetylglucosamine:undecaprenylphosphate N-acetylglucosamine -1-phosphate transferase | UDP-N-acetyl-alpha-D-glucosamine(2-) + Undecaprenyl phosphate -> UMP + Undecaprenyl diphospho N-acetyl-glucosamine | cytosol | 2.7.8.33 | ALLST_RS11345 | -
TECA4S: Minor teichoic acid synthesis (n=30) | H2O + 30 UDP-N-acetyl-D-galactosamine(2-) + 30 UDPglucose <-> minor teichoic acid (acetylgalactosamine glucose phosphate, n=30) + 30 UDP + 30 UMP | cytosol | - | - | -
PAPPT2: phospho-N-acetylmuramoyl-pentapeptide-transferase (gamma-glutamate) | UDP-N-acetylmuramoyl-L-alanyl-gamma-D-glutamyl-L-lysyl-D-alanyl-D-alanine + Undecaprenyl phosphate -> Undecaprenyl-diphospho-N-acetylmuramoyl-L-alanyl-gamma-D-glutamyl-L-lysyl-D-alanyl-D-alanine + UMP | cytosol | 2.7.8.13 | mraY | -
UAGPT2: UDP-N-acetylglucosamine-N-acetylmuramyl-(pentapeptide)pyrophosphoryl-undecaprenol N-acetylglucosamine transferase | Undecaprenyl-diphospho-N-acetylmuramoyl-L-alanyl-gamma-D-glutamyl-L-lysyl-D-alanyl-D-alanine + UDP-N-acetyl-alpha-D-glucosamine(2-) -> H+ + Undecaprenyl-diphospho-N-acetylmuramoyl-(N-acetylglucosamine)-L-alanyl-gamma-D-glutamyl-L-lysyl-D-alanyl-D-alanine + UDP | cytosol | 2.4.1.227 | murG | -
GLNSP2: glutamine synthetase (uaaGgla) | ATP + Ammonium + Undecaprenyl-diphospho-N-acetylmuramoyl-(N-acetylglucosamine)-L-alanyl-gamma-D-glutamyl-L-lysyl-D-alanyl-D-alanine -> ADP + H+ + phosphate + Undecaprenyl-diphospho-N-acetylmuramoyl-(N-acetylglucosamine)-L-alanyl-D-isoglutaminyl-L-lysyl-D-alanyl-D-alanine | cytosol | 6.3.1.2 | ALLST_RS0101295 | -
PAPPT3: phospho-N-acetylmuramoyl-pentapeptide-transferase (meso-2,6-diaminopimelate) | Undecaprenyl phosphate + UDP-N-acetylmuramoyl-L-alanyl-D-glutamyl-meso-2,6-diaminopimeloyl-D-alanyl-D-alanine -> Undecaprenyl-diphospho-N-acetylmuramoyl-L-alanyl-D-glutamyl-meso-2,6-diaminopimeloyl-D-alanyl-D-alanine + UMP | cytosol | 2.7.8.13 | mraY | -
UAGPT3: UDP-N-acetylglucosamine-N-acetylmuramyl-(pentapeptide)pyrophosphoryl-undecaprenol N-acetylglucosamine transferase | UDP-N-acetyl-alpha-D-glucosamine(2-) + Undecaprenyl-diphospho-N-acetylmuramoyl-L-alanyl-D-glutamyl-meso-2,6-diaminopimeloyl-D-alanyl-D-alanine -> H+ + Undecaprenyl-diphospho-N-acetylmuramoyl-(N-acetylglucosamine)-L-ala-D-glu-meso-2,6-diaminopimeloyl-D-ala-D-ala + UDP | cytosol | 2.4.1.227 | murG | -
GLNSP3: glutamine synthetase (uaagmda) | ATP + Ammonium + Undecaprenyl-diphospho-N-acetylmuramoyl-(N-acetylglucosamine)-L-ala-D-glu-meso-2,6-diaminopimeloyl-D-ala-D-ala -> ADP + H+ + phosphate + Undecaprenyl-diphospho-N-acetylmuramoyl-(N-acetylglucosamine)-L-alanyl-D-glutaminyl-meso-2,6-diaminopimeloyl-D-alanyl-D-alanine | cytosol | 6.3.1.2 | ALLST_RS0101295 | -
PEPGLY: Peptidoglycan subunit synthesis | Peptidoglycan polymer (n-1 subunits) + H+ + Undecaprenyl-diphospho-N-acetylmuramoyl-(N-acetylglucosamine)-L-ala-D-glu-meso-2,6-diaminopimeloyl-D-ala-D-ala -> Peptidoglycan polymer (n subunits) + CO2 + Undecaprenyl diphosphate | cytosol | - | ALLST_RS0100740 | -
UDCPDP: undecaprenyl-diphosphatase | H2O + Undecaprenyl diphosphate -> H+ + phosphate + Undecaprenyl phosphate | cytosol | 3.6.1.27 | - | -
TECAGE: Teichoic acid glucose substituted export | Peptidoglycan polymer (n-1 subunits) + Prenol-45n teichoic acid-glucose substituted <-> glycerol teichoic acid (n=45), linked, glucose substituted + Undecaprenyl phosphate | cytosol | - | ALLST_RS0105435 and unknown gene | -
TECAUE: Teichoic acid unsubstituted export | Peptidoglycan polymer (n-1 subunits) + Prenol-45n teichoic acid <-> glycerol teichoic acid (n=45), linked, unsubstituted + Undecaprenyl phosphate | cytosol | - | unknown gene and ALLST_RS0105435 | -
PGPGT: Polyglycerol-phosphate alpha-glucosyltransferase | Prenol-45n teichoic acid + 45 UDPglucose <-> 45 H+ + Prenol-45n teichoic acid-glucose substituted + 45 UDP | cytosol | - | - | -
G1PACT: glucosamine-1-phosphate N-acetyltransferase | Acetyl-CoA + D-Glucosamine 1-phosphate -> N-Acetyl-D-glucosamine 1-phosphate + CoA + H+ | cytosol | 2.3.1.157 | (ALLST_RS10655 or ALLST_RS0106815) and ALLST_RS10655 | -
GLNSP1: glutamine synthetase (uaaAgld) | ATP + Ammonium + Undecaprenyl-diphospho-N-acetylmuramoyl-(N-acetylglucosamine)-L-alanyl-D-glutamyl-L-lysyl-D-alanyl-D-alanine -> ADP + H+ + phosphate + Undecaprenyl-diphospho-N-acetylmuramoyl-(N-acetylglucosamine)-L-alanyl-D-glutaminyl-L-lysyl-D-alanyl-D-alanine | cytosol | 6.3.1.2 | ALLST_RS0101295 | -
HDG3PACT: Hexadecanoyl(palmitoyl)-glycerol-3-phosphate O-acyltransferase | Glycerol 3-phosphate + fa6coa,Iso-C16:0 CoA Isohexadecanoyl-CoA <-> 1-hexadecanoyl-sn-glycerol 3-phosphate + CoA | cytosol | - | unknown gene and plsY | -
PGAMT: phosphoglucosamine mutase | D-Glucosamine 1-phosphate <-> D-Glucosamine 6-phosphate | cytosol | 5.4.2.10 | glmM | -
SGAT: Stearoyl-glycerol-3-phosphate O-acyltransferase | Glycerol 3-phosphate + Stearoyl-CoA (n-C18:0CoA) -> 1-octadecanoyl-sn-glycerol 3-phosphate + CoA | cytosol | - | unknown gene and plsY | -
TDG3PACT: Tetradecanoyl-CoA(myristoyl)-glycerol-3-phosphate O-acyltransferase | Glycerol 3-phosphate + Tetradecanoyl-CoA (n-C14:0CoA) <-> 1-tetradecanoyl-sn-glycerol 3-phosphate + CoA | cytosol | - | plsY and unknown gene | -
TDPDRE: DTDP-4-Dehydrorhamnose 3, 5-Epimerase | dTDP-4-dehydro-6-deoxy-alpha-D-glucose(2-) -> dTDP-4-dehydro-6-deoxy-L-mannose(2-) | cytosol | 5.1.3.13 | rfbC | -
TECA5S140: myristoyl-lipoteichoic acid synthesis (n=24), linked, N-acetylglucosamine substituted | Myristoyllipoteichoic acid (n=24), linked, unsubstituted + 24 UDP-N-acetyl-alpha-D-glucosamine(2-) <-> 24 H+ + Myristoyllipoteichoic acid (n=24), linked, N-acetyl-D-glucosamine + 24 UDP | cytosol | 2.7.8.- | ALLST_RS11345 | -
TECA5S160: palmitoyl-lipoteichoic acid synthesis (n=24), linked, N-acetylglucosamine substituted | Palmitoyllipoteichoic acid (n=24), linked, unsubstituted + 24 UDP-N-acetyl-alpha-D-glucosamine(2-) <-> 24 H+ + Palmitoyllipoteichoic acid (n=24), linked, N-acetyl-D-glucosamine + 24 UDP | cytosol | 2.7.8.- | ALLST_RS11345 | -
TECA5S180: stearoyl-lipoteichoic acid synthesis (n=24), linked, N-acetylglucosamine substituted | Stearoyllipoteichoic acid (n=24), linked, unsubstituted + 24 UDP-N-acetyl-alpha-D-glucosamine(2-) <-> 24 H+ + Stearoyllipoteichoic acid (n=24), linked, N-acetyl-D-glucosamine + 24 UDP | cytosol | 2.7.8.- | ALLST_RS11345 | -
TECA5SAI15: anteisopentadecanoyl-lipoteichoic acid synthesis (n=24), linked, N-acetylglucosamine substituted | Anteisopentadecanoyllipoteichoic acid (n=24), linked, unsubstituted + 24 UDP-N-acetyl-alpha-D-glucosamine(2-) <-> Anteisopentadecanoyllipoteichoic acid (n=24), linked, N-acetyl-D-glucosamine + 24 H+ + 24 UDP | cytosol | 2.7.8.- | ALLST_RS11345 | -
TECA5SAI17: anteisoheptadecanoyl-lipoteichoic acid synthesis (n=24), linked, N-acetylglucosamine substituted | Anteisoheptadecanoyllipoteichoic acid (n=24), linked, unsubstituted + 24 UDP-N-acetyl-alpha-D-glucosamine(2-) <-> Anteisoheptadecanoyllipoteichoic acid (n=24), linked, N-acetyl-D-glucosamine + 24 H+ + 24 UDP | cytosol | 2.7.8.- | ALLST_RS11345 | -
TECA5SI14: isotetradecanoyl-lipoteichoic acid synthesis (n=24), linked, N-acetylglucosamine substituted | Isotetradecanoyllipoteichoic acid (n=24), linked, unsubstituted + 24 UDP-N-acetyl-alpha-D-glucosamine(2-) <-> 24 H+ + Isotetradecanoyllipoteichoic acid (n=24), linked, N-acetyl-D-glucosamine + 24 UDP | cytosol | 2.7.8.- | ALLST_RS11345 | -
TECA5SI15: isopentadecanoyl-lipoteichoic acid synthesis (n=24), linked, N-acetylglucosamine substituted | Isopentadecanoyllipoteichoic acid (n=24), linked, unsubstituted + 24 UDP-N-acetyl-alpha-D-glucosamine(2-) <-> 24 H+ + Isopentadecanoyllipoteichoic acid (n=24), linked, N-acetyl-D-glucosamine + 24 UDP | cytosol | 2.7.8.- | ALLST_RS11345 | -
TECA5SI16: isohexadecanoyl-lipoteichoic acid synthesis (n=24), linked, N-acetylglucosamine substituted | Isohexadecanoyllipoteichoic acid (n=24), linked, unsubstituted + 24 UDP-N-acetyl-alpha-D-glucosamine(2-) <-> 24 H+ + Isohexadecanoyllipoteichoic acid (n=24), linked, N-acetyl-D-glucosamine + 24 UDP | cytosol | 2.7.8.- | ALLST_RS11345 | -
TECA5SI17: isoheptadecanoyl-lipoteichoic acid synthesis (n=24), linked, N-acetylglucosamine substituted | Isoheptadecanoyllipoteichoic acid (n=24), linked, unsubstituted + 24 UDP-N-acetyl-alpha-D-glucosamine(2-) <-> 24 H+ + Isoheptadecanoyllipoteichoic acid (n=24), linked, N-acetyl-D-glucosamine + 24 UDP | cytosol | 2.7.8.- | ALLST_RS11345 | -
UAPGR: UDP-N-acetylenolpyruvoylglucosamine reductase | H+ + NADPH + UDP-N-acetyl-3-O-(1-carboxyvinyl)-D-glucosamine -> NADP+ + UDP-N-acetylmuramate | cytosol | 1.1.1.158 | murB or murB | -
UAMAS: UDP-N-acetylmuramoyl-L-alanine synthetase | L-alanine + ATP + UDP-N-acetylmuramate -> ADP + H+ + phosphate + UDP-N-acetylmuramoyl-L-alanine | cytosol | 6.3.2.8 | ALLST_RS0103925 | -
UAMAGS: UDP-N-acetylmuramoyl-L-alanyl-D-glutamate synthetase | ATP + D-Glutamate + UDP-N-acetylmuramoyl-L-alanine -> ADP + H+ + phosphate + UDP-N-acetylmuramoyl-L-alanyl-D-glutamate | cytosol | 6.3.2.9 | murD | -
UAAGDS: UDP-N-acetylmuramoyl-L-alanyl-D-glutamyl-meso-2,6-diaminopimelate synthetase | meso-2,6-Diaminoheptanedioate + ATP + UDP-N-acetylmuramoyl-L-alanyl-D-glutamate -> ADP + H+ + phosphate + UDP-N-acetylmuramoyl-L-alanyl-D-gamma-glutamyl-meso-2,6-diaminopimelate | cytosol | 6.3.2.13 | ALLST_RS0104155 | -
UGMDDS: UDP-N-acetylmuramoyl-L-alanyl-D-glutamyl-meso-2,6-diaminopimeloyl-D-alanyl-D-alanine synthetase | D-Alanyl-D-alanine + ATP + UDP-N-acetylmuramoyl-L-alanyl-D-gamma-glutamyl-meso-2,6-diaminopimelate -> ADP + H+ + phosphate + UDP-N-acetylmuramoyl-L-alanyl-D-glutamyl-meso-2,6-diaminopimeloyl-D-alanyl-D-alanine | cytosol | 6.3.2.15 | - | -
UDCPDPS: Undecaprenyl diphosphate synthase | Farnesyl diphosphate + 8 Isopentenyl diphosphate -> 8 Diphosphate + Undecaprenyl diphosphate | cytosol | 2.5.1.31 | ALLST_RS0105990 | -